Pathway: Nicotinate and nicotinamide metabolism - Tritonibacter mobilis
KEGG pathway rmb00760
Organism: Tritonibacter mobilis (Prokaryotes > Bacteria > Alphaproteobacteria > Tritonibacter)
Projected from a reference pathway through KEGG orthologs, so not all of it need apply to this organism.
Class: Metabolism > Metabolism of cofactors and vitamins

## NAD biosynthesis, aspartate => quinolinate => NAD (module M00115, complete in this genome)
Step 1: L-Aspartate => Iminoaspartate. L-Aspartate + Oxygen <=> Iminoaspartate + Hydrogen peroxide (R00481, EC 1.4.3.16). Catalysed by L-aspartate oxidase: K529_002615. Alternatively: L-Aspartate + NAD+ <=> Iminoaspartate + NADH + H+ (R07410, EC 1.4.1.21). Catalysed by aspartate dehydrogenase: K529_015830. Alternatively: L-Aspartate + NADP+ <=> Iminoaspartate + NADPH + H+ (R07407, EC 1.4.1.21). Catalysed by aspartate dehydrogenase: K529_015830.
Step 2: Iminoaspartate => Quinolinate. Quinolinate + 2 H2O + Orthophosphate <=> Iminoaspartate + Glycerone phosphate (R04292, EC 2.5.1.72). Catalysed by quinolinate synthase: K529_002610.
Step 3: Quinolinate => Nicotinate D-ribonucleotide. Nicotinate D-ribonucleotide + Diphosphate + CO2 <=> Quinolinate + 5-Phospho-alpha-D-ribose 1-diphosphate (R03348, EC 2.4.2.19). Catalysed by nicotinate-nucleotide pyrophosphorylase (carboxylating): K529_002620.
Step 4: Nicotinate D-ribonucleotide <=> Deamino-NAD+. ATP + Nicotinate D-ribonucleotide <=> Diphosphate + Deamino-NAD+ (R03005, EC 2.7.7.18). Catalysed by nicotinate-nucleotide adenylyltransferase: K529_002565.
Step 5: Deamino-NAD+ => NAD+. ATP + Deamino-NAD+ + Ammonia <=> AMP + Diphosphate + NAD+ (R00189, EC 6.3.1.5). Catalysed by NAD+ synthase: K529_002455.

## Further reactions
* Maleic acid <=> Fumarate (R01087, EC 5.2.1.1). Catalysed by maleate isomerase: K529_013255.
* Succinate semialdehyde => Succinate. Succinate semialdehyde + NAD+ + H2O <=> Succinate + NADH + H+ (R00713, EC 1.2.1.16). Catalysed by succinate-semialdehyde dehydrogenase / glutarate-semialdehyde dehydrogenase: gabD (K529_011935), K529_014345, K529_015840, gabD (K529_016615), gabD (K529_021070), K529_022075.
* Succinate semialdehyde => Succinate. Succinate semialdehyde + NADP+ + H2O <=> Succinate + NADPH + H+ (R00714, EC 1.2.1.16, 1.2.1.79). Catalysed by succinate-semialdehyde dehydrogenase / glutarate-semialdehyde dehydrogenase: gabD, K529_014345, K529_015840, K529_022075.
* Nicotinate D-ribonucleotide <=> Nicotinate. Nicotinate D-ribonucleotide + Diphosphate + ADP + Orthophosphate <=> Nicotinate + 5-Phospho-alpha-D-ribose 1-diphosphate + ATP + H2O + H+ (R01724, EC 6.3.4.21). Catalysed by nicotinate phosphoribosyltransferase: K529_017985.
* Nicotinate D-ribonucleotide => Nicotinate D-ribonucleoside. Nicotinate D-ribonucleotide + H2O <=> Nicotinate D-ribonucleoside + Orthophosphate (R03346, EC 3.1.3.5). Catalysed by 5'/3'-nucleotidase: K529_005215; 5'-nucleotidase / UDP-sugar diphosphatase: K529_005835.
* Nicotinate D-ribonucleoside <=> Nicotinate. Nicotinate D-ribonucleoside + Orthophosphate <=> Nicotinate + alpha-D-Ribose 1-phosphate + H+ (R02295, EC 2.4.2.1). Catalysed by purine-nucleoside phosphorylase: K529_020825.
* Deamino-NAD+ => Nicotinate D-ribonucleotide. Deamino-NAD+ + H2O <=> AMP + Nicotinate D-ribonucleotide (R03004, EC 3.6.1.22, 3.6.1.9). Catalysed by NAD+ diphosphatase: K529_018250; nucleoside triphosphate diphosphatase: K529_008715.
* Nicotinamide => Nicotinate. Nicotinamide + H2O <=> Nicotinate + Ammonia (R01268, EC 3.5.1.19). Catalysed by nicotinamidase/pyrazinamidase: K529_017995.
* NAD+ => Nicotinamide D-ribonucleotide. NAD+ + H2O <=> AMP + Nicotinamide D-ribonucleotide (R00103, EC 3.6.1.22, 3.6.1.9). Catalysed by NAD+ diphosphatase: K529_018250; nucleoside triphosphate diphosphatase: K529_008715.
* Nicotinamide D-ribonucleotide <=> NAD+. ATP + Nicotinamide D-ribonucleotide <=> Diphosphate + NAD+ (R00137, EC 2.7.7.18). Catalysed by nicotinate-nucleotide adenylyltransferase: K529_002565.
* NAD+ => NADP+. ATP + NAD+ <=> ADP + NADP+ (R00104, EC 2.7.1.23). Catalysed by NAD+ kinase: K529_005655.
* NAD+ <=> NADP+. NADPH + NAD+ <=> NADP+ + NADH (R00112, EC 1.6.1.1). Catalysed by NAD(P) transhydrogenase: K529_017910.
* NAD+ => Nicotinamide. NAD+ + Histone N6-acetyl-L-lysine + H2O <=> Nicotinamide + Histone-L-lysine + O-Acetyl-ADP-ribose + H+ (R10633, EC 2.3.1.286). Catalysed by NAD-dependent protein deacetylase/lipoamidase: K529_009975.
* NAD+ => Nicotinamide. NAD+ + Protein N6-acetyl-L-lysine + H2O <=> Nicotinamide + Protein lysine + O-Acetyl-ADP-ribose + H+ (R10634, EC 2.3.1.286). Catalysed by NAD-dependent protein deacetylase/lipoamidase: K529_009975.
* NAD+ <=> NADP+. NADPH + NAD+ + H+ <=> NADP+ + NADH + H+ (R13176, EC 7.1.1.1). Catalysed by proton-translocating NAD(P)+ transhydrogenase subunit alpha: K529_001430, K529_009795; proton-translocating NAD(P)+ transhydrogenase subunit beta: pntB (K529_001435), pntB (K529_009800).
* Nicotinamide D-ribonucleotide => Nicotinate D-ribonucleotide. Nicotinamide D-ribonucleotide + H2O <=> Nicotinate D-ribonucleotide + Ammonia (R02322, EC 3.5.1.42). Catalysed by nicotinamide-nucleotide amidase: K529_006740.
* Nicotinamide D-ribonucleotide => Nicotinamide-beta-riboside. Nicotinamide D-ribonucleotide + H2O <=> Nicotinamide-beta-riboside + Orthophosphate (R02323, EC 3.1.3.5). Catalysed by 5'/3'-nucleotidase: K529_005215; 5'-nucleotidase / UDP-sugar diphosphatase: K529_005835.
* Nicotinamide-beta-riboside <=> Nicotinamide. Nicotinamide-beta-riboside + Orthophosphate <=> Nicotinamide + alpha-D-Ribose 1-phosphate (R02294, EC 2.4.2.1). Catalysed by purine-nucleoside phosphorylase: K529_020825.

## Modules complete in this genome
* NAD biosynthesis, aspartate => quinolinate => NAD (M00115)
